One subsystem of EMBL GEMs Chishuiella changwenlii DSM 27989, a genome-scale metabolic model of Chishuiella changwenlii DSM 27989: 90 reactions and 33 genes.
The model file names no subsystems; reactions are grouped by the subsystem or pathway that their identifiers have in BiGG, VMH, KEGG or MetaCyc, so a group may be only a fragment of its pathway.

reaction | equation | compartment | EC | gene rule | PMID
Adentylate kinase (GTP) | AMP + GTP <-> ADP + GDP | cytosol | 2.7.4.4 | WP_072929890.1 | -
Adenylate cyclase | ATP -> CAMP + Diphosphate | cytosol | 4.6.1.1 | - | -
3',5'-cyclic-nucleotide phosphodiesterase | CAMP + H2O -> AMP + H+ | cytosol | 3.1.4.53 | WP_072933862.1 | -
Ap4A synthetase | 2 ATP + H+ -> P1,P4-Bis(5'-adenosyl) tetraphosphate + Diphosphate | cytosol | 2.7.7 | WP_072931505.1 | -
Ap4A hydrolase | P1,P4-Bis(5'-adenosyl) tetraphosphate + H2O -> 2 ADP + 2 H+ | cytosol | 3.6.1.41 | - | -
ATP amine hydrolysis (spontaneous) | ATP + H+ + H2O -> ITP + Ammonium | cytosol | 3.5.4.18 | none (spontaneous) | -
Nucleoside-triphosphatase (ITP) | H2O + ITP -> H+ + IDP + Phosphate | cytosol | 3.6.1.5 | WP_072932575.1 | -
Nucleoside triphosphate pyrophosphorylase (itp) | H2O + ITP -> H+ + IMP + Diphosphate | cytosol | 3.6.1.8 | WP_072931520.1 or WP_072933504.1 | -
5'-nucleotidase (IMP) | H2O + IMP -> Inosine + Phosphate | cytosol | 3.1.3.5 | WP_072930695.1 | -
Purine-nucleoside phosphorylase (Inosine) | Inosine + Phosphate <-> Hypoxanthine + Alpha-D-Ribose 1-phosphate | cytosol | 2.4.2.15 | WP_072933756.1 | -
Purine-nucleoside phosphorylase (Deoxyinosine) | Deoxyinosine + Phosphate <-> 2-Deoxy-D-ribose 1-phosphate + Hypoxanthine | cytosol | 2.4.2.4 | WP_072933756.1 | -
Deoxyuridine phosphorylase | Deoxyuridine + Phosphate <-> 2-Deoxy-D-ribose 1-phosphate + Uracil | cytosol | 2.4.2.4 | WP_072933756.1 | -
Purine-nucleoside phosphorylase (Deoxyadenosine) | Deoxyadenosine + Phosphate <-> 2-Deoxy-D-ribose 1-phosphate + Adenine | cytosol | 2.4.2.1 | WP_072933756.1 | -
Purine-nucleoside phosphorylase (Deoxyguanosine) | Deoxyguanosine + Phosphate <-> 2-Deoxy-D-ribose 1-phosphate + Guanine | cytosol | 2.4.2.4 | WP_072933756.1 | -
Guanine phosphoribosyltransferase | Guanine + 5-Phospho-alpha-D-ribose 1-diphosphate -> GMP + Diphosphate | cytosol | 2.4.2.8 | WP_072930072.1 | -
Guanylate kinase (GMP:ATP) | ATP + GMP <-> ADP + GDP | cytosol | 2.7.4.8 | WP_072929890.1 | -
5'-nucleotidase (GMP) | GMP + H2O -> Guanosine + Phosphate | cytosol | 3.1.3.5 | WP_072930695.1 | -
Purine-nucleoside phosphorylase (Guanosine) | Guanosine + Phosphate <-> Guanine + Alpha-D-Ribose 1-phosphate | cytosol | 2.4.2.15 | WP_072933756.1 | -
Purine-nucleoside phosphorylase (Adenosine) | Adenosine + Phosphate <-> Adenine + Alpha-D-Ribose 1-phosphate | cytosol | 2.4.2.1 | WP_072933756.1 | -
Adenine phosphoribosyltransferase | Adenine + 5-Phospho-alpha-D-ribose 1-diphosphate -> AMP + Diphosphate | cytosol | 2.4.2.8 | WP_072930072.1 | -
Purine-nucleoside phosphorylase (Xanthosine) | Phosphate + Xanthosine <-> Alpha-D-Ribose 1-phosphate + Xanthine | cytosol | 2.4.2.1 | WP_072933756.1 | -
Pyrimidine-nucleoside phosphorylase (uracil) | Phosphate + Uridine <-> Alpha-D-Ribose 1-phosphate + Uracil | cytosol | 2.4.2.3 | WP_072932927.1 | -
Uracil phosphoribosyltransferase | 5-Phospho-alpha-D-ribose 1-diphosphate + Uracil -> Diphosphate + UMP | cytosol | 2.4.2.9 | WP_072929021.1 | -
5'-nucleotidase (UMP) | H2O + UMP -> Phosphate + Uridine | cytosol | 3.1.3.5 | WP_072930695.1 or WP_072932330.1 | -
Uridine kinase  ATPUridine | ATP + Uridine -> ADP + H+ + UMP | cytosol | 2.7.1.48 | WP_083580403.1 | -
UMP kinase | ATP + UMP <-> ADP + UDP | cytosol | 2.7.4.4 | WP_072928934.1 or WP_072931377.1 | -
Uridine kinase (GTP:Uridine) | GTP + Uridine -> GDP + H+ + UMP | cytosol | 2.7.1.48 | WP_083580403.1 | -
Cytosine deaminase | Cytosine + H+ + H2O -> Ammonium + Uracil | cytosol | 3.5.4.1 | WP_072929040.1 or WP_072929051.1 or WP_072931128.1 | -
Cytidylate kinase (CMP) | ATP + CMP <-> ADP + CDP | cytosol | 2.7.4.25 | WP_072928934.1 | -
Nucleoside-diphosphate kinase (ATP:CDP) | ATP + CDP <-> ADP + CTP | cytosol | 2.7.4.6 | WP_072932447.1 | -
Nucleoside-triphosphatase (CTP) | CTP + H2O -> CDP + H+ + Phosphate | cytosol | 3.6.1.5 | WP_072932575.1 | -
Pyruvate kinase(4) | CDP + H+ + Phosphoenolpyruvate -> CTP + Pyruvate | cytosol | 2.7.1.40 | WP_072932811.1 | -
Nucleoside triphosphate pyrophosphorylase (ctp) | CTP + H2O -> CMP + H+ + Diphosphate | cytosol | 3.6.1.8 | WP_072931520.1 | -
Ribonucleoside triphosphate reductase  CTP | CTP + Reduced thioredoxin -> DCTP + H2O + Oxidized thioredoxin | cytosol | 1.17.4.2 | WP_072933840.1 | -
Nucleoside-diphosphate kinase (ATP:dCDP) | ATP + DCDP <-> ADP + DCTP | cytosol | 2.7.4.6 | WP_072932447.1 | -
Nucleoside triphosphate pyrophosphorylase (dctp) | DCTP + H2O -> DCMP + H+ + Diphosphate | cytosol | 3.6.1.65 | WP_072931520.1 | -
Cytidylate kinase (dCMP) | ATP + DCMP <-> ADP + DCDP | cytosol | 2.7.4.25 | WP_072928934.1 | -
5'-nucleotidase (dCMP) | DCMP + H2O -> Deoxycytidine + Phosphate | cytosol | 3.1.3.89 | WP_072930695.1 | -
Deoxycytidine deaminase | Deoxycytidine + H+ + H2O -> Deoxyuridine + Ammonium | cytosol | 3.5.4.5 | WP_072929309.1 | -
Deoxyuridine kinase (ATP:Deoxyuridine) | ATP + Deoxyuridine -> ADP + DUMP + H+ | cytosol | 2.7.1.21 | WP_072932106.1 | -
5'-nucleotidase (dUMP) | DUMP + H2O -> Deoxyuridine + Phosphate | cytosol | 3.1.3.89 | WP_072930695.1 or WP_072932330.1 | -
Thymidylate synthase | DUMP + 5,10-Methylenetetrahydrofolate -> 7,8-Dihydrofolate + DTMP | cytosol | 2.1.1.45 | WP_072929583.1 | -
DTMP kinase | ATP + DTMP <-> ADP + DTDP | cytosol | 2.7.4.9 | - | -
Nucleoside-diphosphate kinase (ATP:dTDP) | ATP + DTDP <-> ADP + DTTP | cytosol | 2.7.4.6 | WP_072932447.1 | -
Nucleoside triphosphate pyrophosphorylase (dttp) | DTTP + H2O -> DTMP + H+ + Diphosphate | cytosol | 3.6.1.19 | WP_072931520.1 | -
5'-nucleotidase (dTMP) | DTMP + H2O -> Phosphate + Thymidine | cytosol | 3.1.3.89 | WP_072930695.1 or WP_072932330.1 | -
Thymidine kinase (ATP:thymidine) | ATP + Thymidine -> ADP + DTMP + H+ | cytosol | 2.7.1.21 | WP_072932106.1 | -
Uridylate kinase (dUMP) | ATP + DUMP <-> ADP + DUDP | cytosol | 2.7.4.9 | WP_072928934.1 | -
Nucleoside-diphosphate kinase (ATP:dUDP) | ATP + DUDP <-> ADP + DUTP | cytosol | 2.7.4.6 | WP_072932447.1 | -
DUTP diphosphatase | DUTP + H2O -> DUMP + H+ + Diphosphate | cytosol | 3.6.1.23 | WP_072931520.1 or WP_072932175.1 | -
Ribonucleoside-diphosphate reductase (CDP) | CDP + Reduced thioredoxin -> DCDP + H2O + Oxidized thioredoxin | cytosol | 1.17.4.1 | WP_072929126.1 or WP_072931679.1 | -
GTP amine hydrolysis (spontaneous) | GTP + H+ + H2O -> Ammonium + XTP | cytosol | - | none (spontaneous) | -
Nucleoside triphosphate pyrophosphorylase (xtp) | H2O + XTP -> H+ + Diphosphate + Xanthosine 5'-phosphate | cytosol | 3.6.1.66 | WP_072933504.1 | -
5'-nucleotidase (XMP) | H2O + Xanthosine 5'-phosphate -> Phosphate + Xanthosine | cytosol | 3.1.3.5 | WP_072930695.1 | -
Nucleoside-diphosphate kinase (ATP:GDP) | ATP + GDP <-> ADP + GTP | cytosol | 2.7.4.6 | WP_072932447.1 | -
Nucleoside-diphosphate kinase (ATP:UDP) | ATP + UDP <-> ADP + UTP | cytosol | 2.7.4.6 | WP_072932447.1 | -
Nucleoside triphosphate pyrophosphorylase (utp) | H2O + UTP -> H+ + Diphosphate + UMP | cytosol | 3.6.1.8 | WP_072931520.1 | -
Ribonucleoside triphosphate reductase  UTP | Reduced thioredoxin + UTP -> DUTP + H2O + Oxidized thioredoxin | cytosol | 1.17.4.2 | WP_072933840.1 | -
Nicotinate-nucleotide adenylyltransferase | ATP + H+ + Nicotinate D-ribonucleotide <-> Deamino-NAD+ + Diphosphate | cytosol | 2.7.7.18 | WP_072934099.1 | -
5'-nucleotidase (dUMP) | DUMP + H2O -> Deoxyuridine + Phosphate | periplasm | 3.1.3.89 | - | -
5'-nucleotidase (dCMP) | DCMP + H2O -> Deoxycytidine + Phosphate | periplasm | 3.1.3.89 | - | -
5'-nucleotidase (CMP) | CMP + H2O -> Cytidine + Phosphate | cytosol | 3.1.3.91 | WP_072930695.1 | -
Cytidine deaminase | Cytidine + H+ + H2O -> Ammonium + Uridine | cytosol | 3.5.4.5 | WP_072929309.1 | -
ATP:cytidine 5'-phosphotransferase | ATP + Cytidine -> ADP + CMP + H+ | cytosol | 2.7.1.48 | WP_083580403.1 | -
Cytidine kinase (GTP) | Cytidine + GTP -> CMP + GDP + H+ | cytosol | 2.7.1.48 | WP_083580403.1 | -
5'-nucleotidase (dAMP) | DAMP + H2O -> Deoxyadenosine + Phosphate | periplasm | 3.1.3.89 | - | -
5'-nucleotidase (AMP) | AMP + H2O -> Adenosine + Phosphate | cytosol | 3.1.3.5 | WP_072930695.1 | -
Adenosine kinase | Adenosine + ATP -> ADP + AMP + H+ | cytosol | 2.7.1.74 | WP_072931796.1 or WP_072932402.1 | -
Nucleoside-triphosphatase (GTP) | GTP + H2O -> GDP + H+ + Phosphate | cytosol | 3.6.5.6 | WP_072932575.1 | -
Nucleoside triphosphate pyrophosphorylase (gtp) | GTP + H2O -> GMP + H+ + Diphosphate | cytosol | 3.6.1.8 | WP_072931520.1 or WP_072931642.1 | -
Nucleoside triphosphate pyrophosphorylase (atp) | ATP + H2O -> AMP + H+ + Diphosphate | cytosol | 3.6.1.8 | WP_072931520.1 | -
Pyruvate kinase(2) | H+ + Phosphoenolpyruvate + UDP -> Pyruvate + UTP | cytosol | 2.7.1.40 | WP_072932811.1 | -
Pyruvate kinase(3) | GDP + H+ + Phosphoenolpyruvate -> GTP + Pyruvate | cytosol | 2.7.1.40 | WP_072932811.1 | -
Ribonucleoside-diphosphate reductase (ADP) | ADP + Reduced thioredoxin -> DADP + H2O + Oxidized thioredoxin | cytosol | 1.17.4.1 | WP_072929126.1 or WP_072931679.1 | -
Deoxyadenylate kinase | ATP + DAMP <-> ADP + DADP | cytosol | 2.7.4.3 | WP_072931543.1 | -
Nucleoside-diphosphate kinase (ATP:dADP) | ATP + DADP <-> ADP + DATP | cytosol | 2.7.4.6 | WP_072932447.1 | -
DATP amine hydrolysis (spontaneous) | DATP + H+ + H2O -> DITP + Ammonium | cytosol | - | none (spontaneous) | -
Nucleoside triphosphate pyrophosphorylase (ditp) | DITP + H2O -> DIMP + H+ + Diphosphate | cytosol | 3.6.1.66 | WP_072931520.1 or WP_072933504.1 | -
5'-nucleotidase (dIMP) | DIMP + H2O -> Deoxyinosine + Phosphate | cytosol | - | - | -
Nucleoside triphosphate pyrophosphorylase (datp) | DATP + H2O -> DAMP + H+ + Diphosphate | cytosol | 3.6.1.19 | WP_072931520.1 | -
5'-nucleotidase (dAMP) | DAMP + H2O -> Deoxyadenosine + Phosphate | cytosol | 3.1.3.89 | WP_072930695.1 | -
Ribonucleoside-diphosphate reductase (GDP) | GDP + Reduced thioredoxin -> DGDP + H2O + Oxidized thioredoxin | cytosol | 1.17.4.1 | WP_072929126.1 or WP_072931679.1 | -
Deoxyguanylate kinase (dGMP:ATP) | ATP + DGMP <-> ADP + DGDP | cytosol | 2.7.4.8 | WP_072929890.1 | -
Nucleoside-diphosphate kinase (ATP:dGDP) | ATP + DGDP <-> ADP + DGTP | cytosol | 2.7.4.6 | WP_072932447.1 | -
Nucleoside triphosphate pyrophosphorylase (dgtp) | DGTP + H2O -> DGMP + H+ + Diphosphate | cytosol | 3.6.1.19 | WP_072931520.1 or WP_072931642.1 | -
5'-nucleotidase (dGMP) | DGMP + H2O -> Deoxyguanosine + Phosphate | cytosol | 3.1.3.89 | WP_072930695.1 | -
Nucleoside triphosphate tripolyhydrolase | DGTP + H2O -> Deoxyguanosine + Inorganic triphosphate | cytosol | 3.1.5.1 | WP_072933656.1 | -
Ribonucleoside-diphosphate reductase (UDP) | Reduced thioredoxin + UDP -> DUDP + H2O + Oxidized thioredoxin | cytosol | 1.17.4.1 | WP_072929126.1 or WP_072931679.1 | -
Ribonucleoside triphosphate reductase  ATP | ATP + Reduced thioredoxin -> DATP + H2O + Oxidized thioredoxin | cytosol | 1.17.4.2 | WP_072933840.1 | -
Ribonucleoside triphosphate reductase  GTP | GTP + Reduced thioredoxin -> DGTP + H2O + Oxidized thioredoxin | cytosol | 1.17.4.2 | WP_072933840.1 | -

Subsystem: Nucleotide Salvage Pathway